A KEGG organism pathway
Organism: Deinococcus proteolyticus (Prokaryotes > Bacteria > Deinococcota > Deinococcus)
Genes are placed on KEGG's reference pathway by orthology. The organism may not use every step.

Reactions
  L-Methionine => S-Adenosyl-L-methionine. Orthophosphate + Diphosphate + S-Adenosyl-L-methionine <=> ATP + L-Methionine + H2O (R00177, EC 2.5.1.6). Catalysed by S-adenosylmethionine synthetase: Deipr_1600.
  cis-beta-D-Glucosyl-2-hydroxycinnamate => cis-2-Hydroxycinnamate. cis-beta-D-Glucosyl-2-hydroxycinnamate + H2O <=> cis-2-Hydroxycinnamate + D-Glucose (R04998, EC 3.2.1.21). Catalysed by beta-glucosidase: Deipr_2282.

The pathway described above: Biosynthesis of various plant secondary metabolites - Deinococcus proteolyticus
KEGG pathway dpt00999
Class: Metabolism > Biosynthesis of other secondary metabolites
